Pathway: Propanoate metabolism - Terricaulis silvestris
KEGG pathway tsv00640
Organism: Terricaulis silvestris (Prokaryotes > Bacteria > Alphaproteobacteria > Terricaulis)
Projected from a reference pathway through KEGG orthologs, so not all of it need apply to this organism.
Class: Metabolism > Carbohydrate metabolism

## Propanoyl-CoA metabolism, propanoyl-CoA => succinyl-CoA (module M00741, complete in this genome)
1. Propanoyl-CoA => (S)-Methylmalonyl-CoA. ATP + Propanoyl-CoA + HCO3- <=> ADP + Orthophosphate + (S)-Methylmalonyl-CoA (R01859, EC 6.4.1.3). Catalysed by propionyl-CoA carboxylase alpha subunit: accA1_2 (DSM104635_02542); propionyl-CoA carboxylase beta subunit: accD5 (DSM104635_01888).
2. (S)-Methylmalonyl-CoA <=> (R)-Methylmalonyl-CoA. (R)-Methylmalonyl-CoA <=> (S)-Methylmalonyl-CoA (R02765, EC 5.1.99.1). Catalysed by methylmalonyl-CoA/ethylmalonyl-CoA epimerase: DSM104635_02066, DSM104635_03083.
3. (R)-Methylmalonyl-CoA <=> Succinyl-CoA (R00833, EC 5.4.99.2). Catalysed by methylmalonyl-CoA mutase: mutA (DSM104635_02392), mutB (DSM104635_02395).

## Further reactions
- Propanoyl-CoA <=> Propenoyl-CoA. Electron-transferring flavoprotein + Propanoyl-CoA <=> Reduced electron-transferring flavoprotein + Propenoyl-CoA (R04432, EC 1.3.8.1). Catalysed by butyryl-CoA dehydrogenase: mmgC_1 (DSM104635_00572).
- Propenoyl-CoA <=> 3-Hydroxypropionyl-CoA. 3-Hydroxypropionyl-CoA <=> Propenoyl-CoA + H2O (R03045, EC 4.2.1.17). Catalysed by 3-hydroxyacyl-CoA dehydrogenase / enoyl-CoA hydratase / 3-hydroxybutyryl-CoA epimerase: fadJ_1 (DSM104635_01041).
- 3-Oxopropanoate => Acetyl-CoA. 3-Oxopropanoate + CoA + NAD+ <=> Acetyl-CoA + CO2 + NADH + H+ (R00705, EC 1.2.1.18, 1.2.1.27). Catalysed by malonate-semialdehyde dehydrogenase (acetylating) / methylmalonate-semialdehyde dehydrogenase: mmsA (DSM104635_00677).
- 3-Oxopropanoate => Acetyl-CoA. 3-Oxopropanoate + CoA + NADP+ <=> Acetyl-CoA + CO2 + NADPH + H+ (R00706, EC 1.2.1.18). Catalysed by malonate-semialdehyde dehydrogenase (acetylating) / methylmalonate-semialdehyde dehydrogenase: mmsA.
- (Z)-But-2-ene-1,2,3-tricarboxylate <=> (2S,3R)-3-Hydroxybutane-1,2,3-tricarboxylate. (2S,3R)-3-Hydroxybutane-1,2,3-tricarboxylate <=> (Z)-But-2-ene-1,2,3-tricarboxylate + H2O (R04425, EC 4.2.1.99). Catalysed by aconitate hydratase A / 2-methylisocitrate dehydratase: acnA (DSM104635_02227).
- Propanoyl-CoA <=> Propionyladenylate. Propionyladenylate + CoA <=> AMP + Propanoyl-CoA (R00926, EC 6.2.1.1). Catalysed by acetyl-CoA synthetase: acsA (DSM104635_00096).
- Propionyladenylate <=> Propanoate. ATP + Propanoate <=> Diphosphate + Propionyladenylate (R01354, EC 6.2.1.1). Catalysed by acetyl-CoA synthetase: acsA.
- Thiamin diphosphate + 2-Oxobutanoate => 2-(alpha-Hydroxypropyl)thiamine diphosphate. 2-Oxobutanoate + Thiamin diphosphate <=> 2-(alpha-Hydroxypropyl)thiamine diphosphate + CO2 (R10996, EC 1.2.4.4). Catalysed by 2-oxoisovalerate dehydrogenase E1 component subunit alpha: bkdA1 (DSM104635_01268); 2-oxoisovalerate dehydrogenase E1 component subunit beta: bkdA2 (DSM104635_01269); 2-oxoisovalerate dehydrogenase E1 component: DSM104635_00663.
- 2-(alpha-Hydroxypropyl)thiamine diphosphate + Enzyme N6-(lipoyl)lysine <=> Enzyme N6-(S-propyldihydrolipoyl)lysine + Thiamin diphosphate (R10997, EC 1.2.4.4). Catalysed by 2-oxoisovalerate dehydrogenase E1 component subunit alpha: bkdA1; 2-oxoisovalerate dehydrogenase E1 component subunit beta: bkdA2; 2-oxoisovalerate dehydrogenase E1 component: DSM104635_00663.
- Enzyme N6-(S-propyldihydrolipoyl)lysine => Enzyme N6-(dihydrolipoyl)lysine + Propanoyl-CoA. Propanoyl-CoA + Enzyme N6-(dihydrolipoyl)lysine <=> CoA + Enzyme N6-(S-propyldihydrolipoyl)lysine (R10998, EC 2.3.1.168). Catalysed by 2-oxoisovalerate dehydrogenase E2 component (dihydrolipoyl transacylase): bkdB (DSM104635_01270).
- Enzyme N6-(dihydrolipoyl)lysine => Enzyme N6-(lipoyl)lysine. Enzyme N6-(dihydrolipoyl)lysine + NAD+ <=> Enzyme N6-(lipoyl)lysine + NADH + H+ (R07618, EC 1.8.1.4). Catalysed by dihydrolipoyl dehydrogenase: lpd (DSM104635_02001), lpd3 (DSM104635_03785).
- 3-Oxopropanoate <=> beta-Alanine. L-Alanine + 3-Oxopropanoate <=> Pyruvate + beta-Alanine (R00907, EC 2.6.1.18). Catalysed by beta-alanine--pyruvate transaminase: DSM104635_03678.
- Acetyl-CoA => Malonyl-CoA. ATP + Acetyl-CoA + HCO3- <=> ADP + Orthophosphate + Malonyl-CoA (R00742, EC 6.4.1.2). Catalysed by acetyl-CoA carboxylase, biotin carboxylase subunit: accC (DSM104635_01683); acetyl-CoA carboxylase carboxyl transferase subunit alpha: accA (DSM104635_00779); acetyl-CoA carboxylase carboxyl transferase subunit beta: accD (DSM104635_03510); acetyl-CoA carboxylase biotin carboxyl carrier protein: accB (DSM104635_01684).
- (S)-Methylmalonate semialdehyde => Propanoyl-CoA. (S)-Methylmalonate semialdehyde + CoA + NAD+ <=> Propanoyl-CoA + CO2 + NADH + H+ (R00935, EC 1.2.1.27). Catalysed by malonate-semialdehyde dehydrogenase (acetylating) / methylmalonate-semialdehyde dehydrogenase: mmsA.
- Succinate <=> Succinyl-CoA. ATP + Succinate + CoA <=> ADP + Orthophosphate + Succinyl-CoA (R00405, EC 6.2.1.5). Catalysed by succinyl-CoA synthetase alpha subunit: sucD_1 (DSM104635_00484), sucD_2 (DSM104635_03795); succinyl-CoA synthetase beta subunit: sucC_1 (DSM104635_00485), sucC_2 (DSM104635_03803).

## Modules complete in this genome
- Propanoyl-CoA metabolism, propanoyl-CoA => succinyl-CoA (M00741)
